Organism: Calamus simplicifolius
Source: MapMan bin assignment (PLAZA 5.0)

Genes assigned to this bin (20):
CALSI_Maker00018076 CALSI_Maker00010559 CALSI_Maker00041956 CALSI_Maker00032048 CALSI_Maker00021097 CALSI_Maker00050383 CALSI_Maker00029589 CALSI_Maker00043531 CALSI_Maker00049330 CALSI_Maker00010557 CALSI_Maker00049332 CALSI_Maker00018075 CALSI_Maker00016044 CALSI_Maker00010169 CALSI_Maker00004888 CALSI_Maker00007007 CALSI_Maker00049336 CALSI_Maker00032033 CALSI_Maker00027459 CALSI_Maker00041943

MapMan bin: Cell wall organisation > hemicellulose > heteromannan > modification and degradation > endo-beta-1,4-mannanase
Identifier: 21.2.3.2.2
Parent bin: Cell wall organisation > hemicellulose > heteromannan > modification and degradation
